# Valine, leucine and isoleucine degradation - Nocardia asteroides
KEGG pathway nad00280
Organism: Nocardia asteroides (Prokaryotes > Bacteria > Actinomycetota > Nocardia)
Projected from a reference pathway through KEGG orthologs, so not all of it need apply to this organism.
Class: Metabolism > Amino acid metabolism

Propanoyl-CoA metabolism, propanoyl-CoA => succinyl-CoA (module M00741, complete in this genome):
1. Propanoyl-CoA => (S)-Methylmalonyl-CoA. ATP + Propanoyl-CoA + HCO3- <=> ADP + Orthophosphate + (S)-Methylmalonyl-CoA (R01859, EC 6.4.1.3). Catalysed by propionyl-CoA carboxylase alpha subunit: accA1_1 (NCTC11293_00310); acetyl-CoA/propionyl-CoA/long-chain acyl-CoA carboxylase, biotin carboxylase, biotin carboxyl carrier protein: accA1_2 (NCTC11293_01839); acetyl-CoA/propionyl-CoA carboxylase carboxyl transferase subunit: accD5_4 (NCTC11293_02579).
2. (S)-Methylmalonyl-CoA <=> (R)-Methylmalonyl-CoA. (R)-Methylmalonyl-CoA <=> (S)-Methylmalonyl-CoA (R02765, EC 5.1.99.1). Catalysed by methylmalonyl-CoA/ethylmalonyl-CoA epimerase: NCTC11293_01961.
3. (R)-Methylmalonyl-CoA <=> Succinyl-CoA (R00833, EC 5.4.99.2). Catalysed by methylmalonyl-CoA mutase: mutA (NCTC11293_03819), mutB (NCTC11293_03820).

Leucine degradation, leucine => acetoacetate + acetyl-CoA (module M00036, partly present):
1. L-Leucine <=> 4-Methyl-2-oxopentanoate. L-Leucine + 2-Oxoglutarate <=> 4-Methyl-2-oxopentanoate + L-Glutamate (R01090, EC 2.6.1.42). Catalysed by branched-chain amino acid aminotransferase: ilvE (NCTC11293_02741).
2. 4-Methyl-2-oxopentanoate + Enzyme N6-(lipoyl)lysine => [Dihydrolipoyllysine-residue (2-methylpropanoyl)transferase] S-(3-methylbutanoyl)dihydrolipoyllysine. 4-Methyl-2-oxopentanoate + Thiamin diphosphate <=> 3-Methyl-1-hydroxybutyl-ThPP + CO2 (R07601, EC 1.2.4.4). Catalysed by 2-oxoisovalerate dehydrogenase E1 component subunit alpha: pdhA (NCTC11293_01903); 2-oxoisovalerate dehydrogenase E1 component subunit beta: bkdA2 (NCTC11293_01902); 2-oxoisovalerate dehydrogenase E1 component: pdhB (NCTC11293_04914). Then: 3-Methyl-1-hydroxybutyl-ThPP + Enzyme N6-(lipoyl)lysine <=> [Dihydrolipoyllysine-residue (2-methylpropanoyl)transferase] S-(3-methylbutanoyl)dihydrolipoyllysine + Thiamin diphosphate (R07602, EC 1.2.4.4). Catalysed by 2-oxoisovalerate dehydrogenase E1 component subunit alpha: pdhA; 2-oxoisovalerate dehydrogenase E1 component subunit beta: bkdA2; 2-oxoisovalerate dehydrogenase E1 component: pdhB.
3. [Dihydrolipoyllysine-residue (2-methylpropanoyl)transferase] S-(3-methylbutanoyl)dihydrolipoyllysine => 3-Methylbutanoyl-CoA + Enzyme N6-(dihydrolipoyl)lysine. 3-Methylbutanoyl-CoA + Enzyme N6-(dihydrolipoyl)lysine <=> CoA + [Dihydrolipoyllysine-residue (2-methylpropanoyl)transferase] S-(3-methylbutanoyl)dihydrolipoyllysine (R04097, EC 2.3.1.168). Catalysed by 2-oxoisovalerate dehydrogenase E2 component (dihydrolipoyl transacylase): pdhC (NCTC11293_01901).
4. Enzyme N6-(dihydrolipoyl)lysine => Enzyme N6-(lipoyl)lysine. Enzyme N6-(dihydrolipoyl)lysine + NAD+ <=> Enzyme N6-(lipoyl)lysine + NADH + H+ (R07618, EC 1.8.1.4). Catalysed by dihydrolipoyl dehydrogenase: lpd (NCTC11293_00201).
5. From the product of step 3: 3-Methylbutanoyl-CoA => 3-Methylcrotonyl-CoA. 3-Methylbutanoyl-CoA + FAD <=> 3-Methylcrotonyl-CoA + FADH2 (R04095, EC 1.3.8.7). Catalysed by acyl-CoA dehydrogenase: NCTC11293_00312, bbsG_1 (NCTC11293_01209), bbsG_3 (NCTC11293_01397), NCTC11293_02470, NCTC11293_02926, bbsG_4 (NCTC11293_03149), NCTC11293_03179, bbsG_5 (NCTC11293_03740), NCTC11293_04096, NCTC11293_04180, bbsG_6 (NCTC11293_04605), NCTC11293_05260, NCTC11293_05727.
6. 3-Methylcrotonyl-CoA => 3-Methylglutaconyl-CoA. ATP + 3-Methylcrotonyl-CoA + HCO3- <=> ADP + Orthophosphate + 3-Methylglutaconyl-CoA (R04138, EC 6.4.1.4). Catalysed by 3-methylcrotonyl-CoA carboxylase alpha subunit: accA1_4 (NCTC11293_06425); 3-methylcrotonyl-CoA carboxylase beta subunit: NCTC11293_06424.
7. 3-Methylglutaconyl-CoA <=> (S)-3-Hydroxy-3-methylglutaryl-CoA. Reaction R02085. No gene is listed for this step.
8. (S)-3-Hydroxy-3-methylglutaryl-CoA => Acetoacetate. (S)-3-Hydroxy-3-methylglutaryl-CoA <=> Acetyl-CoA + Acetoacetate (R01360, EC 4.1.3.4). Catalysed by hydroxymethylglutaryl-CoA lyase: yngG (NCTC11293_05960).

Further reactions:
- 3-Methyl-2-oxobutanoic acid + Thiamin diphosphate => 2-Methyl-1-hydroxypropyl-ThPP. 3-Methyl-2-oxobutanoic acid + Thiamin diphosphate <=> 2-Methyl-1-hydroxypropyl-ThPP + CO2 (R07599, EC 1.2.4.4). Catalysed by 2-oxoisovalerate dehydrogenase E1 component subunit alpha: pdhA; 2-oxoisovalerate dehydrogenase E1 component subunit beta: bkdA2; 2-oxoisovalerate dehydrogenase E1 component: pdhB.
- 2-Methyl-1-hydroxypropyl-ThPP + Enzyme N6-(lipoyl)lysine <=> [Dihydrolipoyllysine-residue (2-methylpropanoyl)transferase] S-(2-methylpropanoyl)dihydrolipoyllysine + Thiamin diphosphate (R07600, EC 1.2.4.4). Catalysed by 2-oxoisovalerate dehydrogenase E1 component subunit alpha: pdhA; 2-oxoisovalerate dehydrogenase E1 component subunit beta: bkdA2; 2-oxoisovalerate dehydrogenase E1 component: pdhB.
- (S)-3-Methyl-2-oxopentanoic acid + Thiamin diphosphate => 2-Methyl-1-hydroxybutyl-ThPP. (S)-3-Methyl-2-oxopentanoic acid + Thiamin diphosphate <=> 2-Methyl-1-hydroxybutyl-ThPP + CO2 (R07603, EC 1.2.4.4). Catalysed by 2-oxoisovalerate dehydrogenase E1 component subunit alpha: pdhA; 2-oxoisovalerate dehydrogenase E1 component subunit beta: bkdA2; 2-oxoisovalerate dehydrogenase E1 component: pdhB.
- Enzyme N6-(lipoyl)lysine + 2-Methyl-1-hydroxybutyl-ThPP => [Dihydrolipoyllysine-residue (2-methylpropanoyl)transferase] S-(2-methylbutanoyl)dihydrolipoyllysine + Thiamin diphosphate. 2-Methyl-1-hydroxybutyl-ThPP + Enzyme N6-(lipoyl)lysine <=> [Dihydrolipoyllysine-residue (2-methylpropanoyl)transferase] S-(2-methylbutanoyl)dihydrolipoyllysine + Thiamin diphosphate (R07604, EC 1.2.4.4). Catalysed by 2-oxoisovalerate dehydrogenase E1 component subunit alpha: pdhA; 2-oxoisovalerate dehydrogenase E1 component subunit beta: bkdA2; 2-oxoisovalerate dehydrogenase E1 component: pdhB.
- [Dihydrolipoyllysine-residue (2-methylpropanoyl)transferase] S-(2-methylbutanoyl)dihydrolipoyllysine => (S)-2-Methylbutanoyl-CoA + Enzyme N6-(dihydrolipoyl)lysine. (S)-2-Methylbutanoyl-CoA + Enzyme N6-(dihydrolipoyl)lysine <=> CoA + [Dihydrolipoyllysine-residue (2-methylpropanoyl)transferase] S-(2-methylbutanoyl)dihydrolipoyllysine (R03174, EC 2.3.1.168). Catalysed by 2-oxoisovalerate dehydrogenase E2 component (dihydrolipoyl transacylase): pdhC.
- (S)-2-Methylbutanoyl-CoA => 2-Methylbut-2-enoyl-CoA. (S)-2-Methylbutanoyl-CoA + Acceptor <=> 2-Methylbut-2-enoyl-CoA + Reduced acceptor (R03172, EC 1.3.8.5, 1.3.8.7). Catalysed by acyl-CoA dehydrogenase: NCTC11293_00312, bbsG_1, bbsG_3, NCTC11293_02470, NCTC11293_02926, bbsG_4, NCTC11293_03179, bbsG_5, NCTC11293_04096, NCTC11293_04180, bbsG_6, NCTC11293_05260, NCTC11293_05727; short-chain 2-methylacyl-CoA dehydrogenase: NCTC11293_06426.
- 2-Methylbut-2-enoyl-CoA => (2S,3S)-3-Hydroxy-2-methylbutanoyl-CoA. (2S,3S)-3-Hydroxy-2-methylbutanoyl-CoA <=> 2-Methylbut-2-enoyl-CoA + H2O (R04204, EC 4.2.1.17). Catalysed by enoyl-CoA hydratase: echA8_4 (NCTC11293_01921), echA8_6 (NCTC11293_04091), NCTC11293_05574; 3-hydroxyacyl-CoA dehydrogenase / enoyl-CoA hydratase / 3-hydroxybutyryl-CoA epimerase: fadB_1 (NCTC11293_01030), fadJ (NCTC11293_04089).
- (2S,3S)-3-Hydroxy-2-methylbutanoyl-CoA <=> 2-Methylacetoacetyl-CoA. (2S,3S)-3-Hydroxy-2-methylbutanoyl-CoA + NAD+ <=> 2-Methylacetoacetyl-CoA + NADH + H+ (R04203, EC 1.1.1.35). Catalysed by 3-hydroxyacyl-CoA dehydrogenase: paaH_2 (NCTC11293_05196); 3-hydroxyacyl-CoA dehydrogenase / enoyl-CoA hydratase / 3-hydroxybutyryl-CoA epimerase: fadB_1, fadJ.
- 2-Methylacetoacetyl-CoA => Propanoyl-CoA + Acetyl-CoA. Propanoyl-CoA + Acetyl-CoA <=> CoA + 2-Methylacetoacetyl-CoA (R00927, EC 2.3.1.16). Catalysed by acetyl-CoA acyltransferase: fadA_1 (NCTC11293_00595), pcaF_2 (NCTC11293_01770), pcaF_3 (NCTC11293_03535), fadA_4 (NCTC11293_03554), fadI_3 (NCTC11293_04380).
- Acetyl-CoA <=> Acetoacetyl-CoA. 2 Acetyl-CoA <=> CoA + Acetoacetyl-CoA (R00238, EC 2.3.1.16, 2.3.1.9). Catalysed by acetyl-CoA C-acetyltransferase: fadI_1 (NCTC11293_00505), NCTC11293_00666, fadA_2 (NCTC11293_01029), pcaF_1 (NCTC11293_01261), fadA_3 (NCTC11293_01278), NCTC11293_01282, NCTC11293_01962, thlA_1 (NCTC11293_03263), bktB (NCTC11293_03312), fadA_5 (NCTC11293_04090), thlA_2 (NCTC11293_06195); acetyl-CoA acyltransferase: fadA_1, pcaF_2, pcaF_3, fadA_4, fadI_3.
- Acetyl-CoA + Acetoacetyl-CoA => (S)-3-Hydroxy-3-methylglutaryl-CoA. (S)-3-Hydroxy-3-methylglutaryl-CoA + CoA <=> Acetyl-CoA + H2O + Acetoacetyl-CoA (R01978, EC 2.3.3.10). Catalysed by hydroxymethylglutaryl-CoA synthase: pksG (NCTC11293_04511).
- [Dihydrolipoyllysine-residue (2-methylpropanoyl)transferase] S-(2-methylpropanoyl)dihydrolipoyllysine => 2-Methylpropanoyl-CoA + Enzyme N6-(dihydrolipoyl)lysine. 2-Methylpropanoyl-CoA + Enzyme N6-(dihydrolipoyl)lysine <=> CoA + [Dihydrolipoyllysine-residue (2-methylpropanoyl)transferase] S-(2-methylpropanoyl)dihydrolipoyllysine (R02662, EC 2.3.1.168). Catalysed by 2-oxoisovalerate dehydrogenase E2 component (dihydrolipoyl transacylase): pdhC.
- 2-Methylpropanoyl-CoA => 2-Methylprop-2-enoyl-CoA. 2-Methylpropanoyl-CoA + Acceptor <=> 2-Methylprop-2-enoyl-CoA + Reduced acceptor (R02661, EC 1.3.8.5, 1.3.8.7). Catalysed by acyl-CoA dehydrogenase: NCTC11293_00312, bbsG_1, bbsG_3, NCTC11293_02470, NCTC11293_02926, bbsG_4, NCTC11293_03179, bbsG_5, NCTC11293_04096, NCTC11293_04180, bbsG_6, NCTC11293_05260, NCTC11293_05727; short-chain 2-methylacyl-CoA dehydrogenase: NCTC11293_06426.
- 2-Methylprop-2-enoyl-CoA => (S)-3-Hydroxyisobutyryl-CoA. 2-Methylprop-2-enoyl-CoA + H2O <=> (S)-3-Hydroxyisobutyryl-CoA (R04224, EC 4.2.1.17). Catalysed by enoyl-CoA hydratase: echA8_4, echA8_6, NCTC11293_05574; 3-hydroxyacyl-CoA dehydrogenase / enoyl-CoA hydratase / 3-hydroxybutyryl-CoA epimerase: fadB_1, fadJ.
- (S)-3-Hydroxyisobutyrate <=> (S)-Methylmalonate semialdehyde. (S)-3-Hydroxyisobutyrate + NAD+ <=> (S)-Methylmalonate semialdehyde + NADH + H+ (R05066, EC 1.1.1.31). Catalysed by 3-hydroxyisobutyrate dehydrogenase: Hgd_2 (NCTC11293_04092).
- (S)-Methylmalonate semialdehyde => Methylmalonate. (S)-Methylmalonate semialdehyde + NAD+ + H2O <=> Methylmalonate + NADH + H+ (R03869, EC 1.2.1.3). Catalysed by aldehyde dehydrogenase (NAD+): NCTC11293_00527, NCTC11293_04149, NCTC11293_06310.
- 3-Methylcrotonyl-CoA <=> 3-Hydroxyisovaleryl-CoA. 3-Hydroxyisovaleryl-CoA <=> 3-Methylcrotonyl-CoA + H2O (R04137, EC 4.2.1.17). Catalysed by enoyl-CoA hydratase: echA8_4, echA8_6, NCTC11293_05574; 3-hydroxyacyl-CoA dehydrogenase / enoyl-CoA hydratase / 3-hydroxybutyryl-CoA epimerase: fadB_1, fadJ.
- Acetoacetate <=> Acetoacetyl-CoA. Succinyl-CoA + Acetoacetate <=> Succinate + Acetoacetyl-CoA (R00410, EC 2.8.3.5). Catalysed by 3-oxoacid CoA-transferase subunit A: scoA (NCTC11293_03310); 3-oxoacid CoA-transferase subunit B: scoB (NCTC11293_03309).
- Acetoacetate => Acetoacetyl-CoA. ATP + Acetoacetate + CoA <=> AMP + Diphosphate + Acetoacetyl-CoA (R01357, EC 6.2.1.16). Catalysed by acetoacetyl-CoA synthetase: acsA_2 (NCTC11293_03885), acsA_3 (NCTC11293_06429).
- L-Valine <=> 3-Methyl-2-oxobutanoic acid. L-Valine + 2-Oxoglutarate <=> 3-Methyl-2-oxobutanoic acid + L-Glutamate (R01214, EC 2.6.1.42). Catalysed by branched-chain amino acid aminotransferase: ilvE.
- L-Valine <=> 3-Methyl-2-oxobutanoic acid. L-Valine + H2O + NAD+ <=> 3-Methyl-2-oxobutanoic acid + Ammonia + NADH + H+ (R01434, EC 1.4.1.23). Catalysed by valine dehydrogenase (NAD+): vdh_2 (NCTC11293_05547).
- 2-Methyl-3-oxopropanoate => Propanoyl-CoA. 2-Methyl-3-oxopropanoate + CoA + NAD+ <=> Propanoyl-CoA + CO2 + NADH + H+ (R00922, EC 1.2.1.27). Catalysed by malonate-semialdehyde dehydrogenase (acetylating) / methylmalonate-semialdehyde dehydrogenase: mmsA (NCTC11293_04095).
- L-Isoleucine <=> (S)-3-Methyl-2-oxopentanoic acid. L-Isoleucine + 2-Oxoglutarate <=> (S)-3-Methyl-2-oxopentanoic acid + L-Glutamate (R02199, EC 2.6.1.42). Catalysed by branched-chain amino acid aminotransferase: ilvE.

Modules complete in this genome:
- Propanoyl-CoA metabolism, propanoyl-CoA => succinyl-CoA (M00741)
